Organism: Chara braunii
Source: MapMan bin assignment (PLAZA 5.0)

Genes assigned to this bin (1):
- CBR_g10902

MapMan bin: Vesicle trafficking > post-Golgi trafficking > clathrin coated vesicle (CCV) machinery > AP-1 trans-Golgi network cargo adaptor complex > large subunit beta (AP1/2B)
Identifier: 22.3.1.2.2
Parent bin: Vesicle trafficking > post-Golgi trafficking > clathrin coated vesicle (CCV) machinery > AP-1 trans-Golgi network cargo adaptor complex
